Cell cycle - Caulobacter - Ancylobacter sp. TS-1
KEGG pathway anc04112
Organism: Ancylobacter sp. TS-1 (Prokaryotes > Bacteria > Alphaproteobacteria > Ancylobacter)
Derived from the reference map by orthology, which does not show that the pathway is active here.
Class: Cellular Processes > Cell growth and death

## Interactions and regulation (reference wiring, genes placed by orthology)
- GBB76_00700 [pleC] inhibits GBB76_03115 [divK]/GBB76_05135 [divK] by dephosphorylation.
- GBB76_03115 [divK]/GBB76_05135 [divK] inhibits GBB76_06140 [cckA].
- GBB76_06140 [cckA] activates GBB76_07680 [chpT] by phosphorylation.
- GBB76_07680 [chpT] activates GBB76_07660 [ctrA] by phosphorylation.
- GBB76_07680 [chpT] inhibits GBB76_08120 [cpdR] by phosphorylation.
- GBB76_07660 [ctrA] induces expression of GBB76_03115 [divK]/GBB76_05135 [divK], GBB76_09605 [ftsQ], ftsZ, ftsA, ftsW, GBB76_09635 [murG] and GBB76_14820 [ccrM].
- dnaA induces expression of GBB76_01900 [dnaB].
- lon/GBB76_05970 [lon] inhibits GBB76_14820 [ccrM].
- The complex of GBB76_05980 [clpP] + clpX inhibits GBB76_07660 [ctrA].
- The complex of GBB76_05980 [clpP] + clpX inhibits GBB76_08120 [cpdR].

## Genes
- GBB76_05970: endopeptidase La [K01338; EC 3.4.21.53]
- lon (GBB76_17505): endopeptidase La [K01338; EC 3.4.21.53]
- GBB76_05980: ATP-dependent Clp protease proteolytic subunit [K01358; EC 3.4.21.92]
- dnaA (GBB76_00005): chromosomal replication initiator protein DnaA [K02313]
- GBB76_01900: replicative DNA helicase [K02314; EC 5.6.2.3]
- GBB76_09635: UDP-N-acetylglucosamine--N-acetylmuramyl-(pentapeptide) pyrophosphoryl-undecaprenol N-acetylglucosamine transferase [K02563; EC 2.4.1.227]
- ftsZ (GBB76_09595): cell division protein FtsZ [K03531]
- clpX (GBB76_05975): ATP-dependent Clp protease ATP-binding subunit ClpX [K03544]
- ftsW (GBB76_09640): putative lipid II flippase FtsW [K03588; EC 2.4.99.28]
- GBB76_09605: FtsQ-type POTRA domain-containing protein [K03589]
- ftsA (GBB76_09600): cell division protein FtsA [K03590]
- GBB76_00700: PAS domain-containing protein [K07716; EC 2.7.13.3]
- GBB76_03115: response regulator [K11443]
- GBB76_05135: response regulator [K11443]
- rseP (GBB76_04765): RIP metalloprotease RseP [K11749; EC 3.4.24.-]
- GBB76_14820: modification methylase [K13581; EC 2.1.1.72]
- GBB76_07660: response regulator [K13584]
- GBB76_06140: response regulator [K13587; EC 2.7.13.3]
- GBB76_07680: histidine phosphotransferase [K13588]
- GBB76_08120: response regulator [K13589]
